CTP biosynthesis via de novo pathway in Hyphomonas atlantica

Class: Pyrimidine metabolism. Proteins placed by automatic annotation (unreviewed entries).

Sub-pathway: UDP from UMP (UMPK route)
Step 1 of 1: UMP kinase (EC 2.7.4.22). Genes: pyrH (HY36_10780, A0A059DX69), pyrH (A0A059U4G2)
  UMP + ATP = UDP + ADP [RHEA:24400]

Sub-pathway: CTP from UDP
Step 2 of 2: CTP synthase (glutamine hydrolyzing) (EC 6.3.4.2). Genes: pyrG (HY36_07455, A0A059DYP9)
  UTP + L-glutamine + ATP + H2O = CTP + L-glutamate + ADP + phosphate + 2 H(+) [RHEA:26426]
  UTP + NH4(+) + ATP = CTP + ADP + phosphate + 2 H(+) [RHEA:16597]
  L-glutamine + H2O = L-glutamate + NH4(+) [RHEA:15889]
